Organism: Physcomitrium patens
Source: MapMan bin assignment (MapMan store resource 542)

Genes assigned to this bin (2):
- pp3c14_14450v3.1
- pp3c1_26720v3.1

MapMan bin: Photosynthesis > photophosphorylation > pseudo-cyclic electron flow > flavodiiron protein heterodimer > component FLVb
Identifier: 1.1.7.1.2
Parent bin: Photosynthesis > photophosphorylation > pseudo-cyclic electron flow > flavodiiron protein heterodimer
